Organism: Citrus sinensis
Source: PlantRegMap (part 2 of 2)
Method: promoter scan with the factor's binding motif, no further support

Genes with the motif in their promoter, continued:
orange1.1g031980m.g, orange1.1g048798m.g, orange1.1g000845m.g, orange1.1g017643m.g, orange1.1g013868m.g, orange1.1g030101m.g, orange1.1g043582m.g, orange1.1g036852m.g, orange1.1g045165m.g, orange1.1g020093m.g, orange1.1g040742m.g, orange1.1g021242m.g, orange1.1g034316m.g, orange1.1g043192m.g, orange1.1g019748m.g, orange1.1g041672m.g, orange1.1g040433m.g, orange1.1g031503m.g, orange1.1g009425m.g, orange1.1g000565m.g, orange1.1g026940m.g, orange1.1g029197m.g, orange1.1g014151m.g, orange1.1g035708m.g, orange1.1g039674m.g,
orange1.1g007253m.g, orange1.1g045147m.g, orange1.1g027116m.g, orange1.1g024143m.g, orange1.1g047583m.g, orange1.1g025631m.g, orange1.1g036005m.g, orange1.1g032783m.g, orange1.1g011965m.g, orange1.1g003088m.g, orange1.1g043170m.g, orange1.1g016361m.g, orange1.1g046829m.g, orange1.1g031511m.g, orange1.1g019404m.g, orange1.1g027268m.g, orange1.1g002220m.g, orange1.1g019857m.g, orange1.1g042364m.g, orange1.1g027149m.g, orange1.1g045190m.g, orange1.1g034781m.g, orange1.1g007755m.g, orange1.1g044864m.g, orange1.1g032413m.g,
orange1.1g004205m.g, orange1.1g039221m.g, orange1.1g011041m.g, orange1.1g040801m.g, orange1.1g021503m.g, orange1.1g044773m.g, orange1.1g013090m.g, orange1.1g036675m.g, orange1.1g028392m.g, orange1.1g005867m.g, orange1.1g026881m.g, orange1.1g030564m.g, orange1.1g007887m.g, orange1.1g037839m.g, orange1.1g027844m.g, orange1.1g048311m.g, orange1.1g039021m.g, orange1.1g038198m.g, orange1.1g047011m.g, orange1.1g044888m.g, orange1.1g031612m.g, orange1.1g016380m.g, orange1.1g003437m.g, orange1.1g031985m.g, orange1.1g032760m.g,
orange1.1g036697m.g, orange1.1g048038m.g, orange1.1g026720m.g, orange1.1g028208m.g, orange1.1g000034m.g, orange1.1g035997m.g, orange1.1g039667m.g, orange1.1g006141m.g, orange1.1g041897m.g, orange1.1g039803m.g, orange1.1g024226m.g, orange1.1g046592m.g, orange1.1g006630m.g, orange1.1g024863m.g, orange1.1g007313m.g, orange1.1g040319m.g, orange1.1g007137m.g, orange1.1g029264m.g, orange1.1g043610m.g, orange1.1g048450m.g, orange1.1g043622m.g, orange1.1g046297m.g, orange1.1g047856m.g, orange1.1g032494m.g, orange1.1g027783m.g,
orange1.1g004377m.g, orange1.1g045361m.g, orange1.1g030750m.g, orange1.1g025745m.g, orange1.1g046883m.g, orange1.1g000286m.g, orange1.1g037941m.g, orange1.1g034485m.g, orange1.1g005571m.g, orange1.1g011549m.g, orange1.1g028369m.g, orange1.1g035399m.g, orange1.1g046258m.g, orange1.1g029135m.g, orange1.1g017694m.g, orange1.1g047240m.g, orange1.1g013300m.g, orange1.1g046280m.g, orange1.1g046351m.g, orange1.1g048605m.g, orange1.1g043359m.g, orange1.1g045773m.g, orange1.1g011968m.g, orange1.1g033369m.g, orange1.1g045708m.g,
orange1.1g003148m.g, orange1.1g026096m.g, orange1.1g044118m.g, orange1.1g033095m.g, orange1.1g046695m.g, orange1.1g035465m.g, orange1.1g042772m.g, orange1.1g046113m.g, orange1.1g043425m.g, orange1.1g044226m.g, orange1.1g023837m.g, orange1.1g002203m.g, orange1.1g000823m.g, orange1.1g019658m.g, orange1.1g040160m.g, orange1.1g005591m.g, orange1.1g023873m.g, orange1.1g047555m.g, orange1.1g035560m.g, orange1.1g006377m.g, orange1.1g030829m.g, orange1.1g031455m.g, orange1.1g046875m.g, orange1.1g034565m.g, orange1.1g024201m.g,
orange1.1g035645m.g, orange1.1g006615m.g, orange1.1g036719m.g, orange1.1g034687m.g, orange1.1g035197m.g, orange1.1g009582m.g, orange1.1g023278m.g, orange1.1g047734m.g, orange1.1g018218m.g, orange1.1g037437m.g, orange1.1g039436m.g, orange1.1g023540m.g, orange1.1g042153m.g, orange1.1g004311m.g, orange1.1g008423m.g, orange1.1g036917m.g, orange1.1g023898m.g, orange1.1g036568m.g, orange1.1g025401m.g, orange1.1g038601m.g, orange1.1g031071m.g, orange1.1g033864m.g, orange1.1g031176m.g, orange1.1g027679m.g, orange1.1g042775m.g,
orange1.1g042783m.g, orange1.1g002346m.g, orange1.1g011672m.g, orange1.1g039604m.g, orange1.1g037828m.g, orange1.1g043674m.g, orange1.1g008521m.g, orange1.1g016723m.g, orange1.1g037521m.g, orange1.1g009440m.g, orange1.1g033563m.g, orange1.1g035660m.g, orange1.1g048794m.g, orange1.1g003702m.g, orange1.1g031792m.g, orange1.1g009336m.g, orange1.1g006670m.g, orange1.1g031040m.g, orange1.1g001800m.g, orange1.1g043572m.g, orange1.1g005888m.g, orange1.1g016175m.g, orange1.1g014705m.g, orange1.1g027531m.g, orange1.1g018535m.g,
orange1.1g046549m.g, orange1.1g046779m.g, orange1.1g006516m.g, orange1.1g037721m.g, orange1.1g021746m.g, orange1.1g043125m.g, orange1.1g046254m.g, orange1.1g003809m.g, orange1.1g003555m.g, orange1.1g047092m.g, orange1.1g044180m.g, orange1.1g001276m.g, orange1.1g008853m.g, orange1.1g008532m.g, orange1.1g029052m.g, orange1.1g042491m.g, orange1.1g034856m.g, orange1.1g013288m.g, orange1.1g048517m.g, orange1.1g034047m.g, orange1.1g023727m.g, orange1.1g029319m.g, orange1.1g031266m.g, orange1.1g022321m.g, orange1.1g020690m.g,
orange1.1g002083m.g, orange1.1g027879m.g, orange1.1g018508m.g, orange1.1g018923m.g, orange1.1g006514m.g, orange1.1g035718m.g, orange1.1g037426m.g, orange1.1g013271m.g, orange1.1g035029m.g, orange1.1g001512m.g, orange1.1g010058m.g, orange1.1g025889m.g, orange1.1g013521m.g, orange1.1g010103m.g, orange1.1g028482m.g, orange1.1g023599m.g, orange1.1g004127m.g, orange1.1g035948m.g, orange1.1g048482m.g, orange1.1g021234m.g, orange1.1g040379m.g, orange1.1g040077m.g, orange1.1g012061m.g, orange1.1g012806m.g, orange1.1g046105m.g,
orange1.1g032460m.g, orange1.1g019645m.g, orange1.1g035870m.g, orange1.1g032725m.g, orange1.1g015873m.g, orange1.1g001098m.g, orange1.1g033064m.g, orange1.1g045369m.g, orange1.1g038309m.g, orange1.1g034908m.g, orange1.1g035615m.g, orange1.1g018173m.g, orange1.1g019620m.g, orange1.1g010684m.g, orange1.1g001175m.g, orange1.1g035503m.g, orange1.1g038564m.g, orange1.1g021751m.g, orange1.1g041308m.g, orange1.1g024387m.g, orange1.1g038409m.g, orange1.1g031759m.g, orange1.1g023626m.g, orange1.1g023138m.g, orange1.1g037436m.g,
orange1.1g046630m.g, orange1.1g014782m.g, orange1.1g047123m.g, orange1.1g041242m.g, orange1.1g027242m.g, orange1.1g036147m.g, orange1.1g028201m.g, orange1.1g036054m.g, orange1.1g039177m.g, orange1.1g035258m.g, orange1.1g033687m.g, orange1.1g012038m.g, orange1.1g035452m.g, orange1.1g017293m.g, orange1.1g039460m.g, orange1.1g041945m.g, orange1.1g029481m.g, orange1.1g037207m.g, orange1.1g042534m.g, orange1.1g042898m.g, orange1.1g046567m.g, orange1.1g035507m.g, orange1.1g040456m.g, orange1.1g002387m.g, orange1.1g002512m.g,
orange1.1g047938m.g, orange1.1g005443m.g, orange1.1g011541m.g, orange1.1g008580m.g, orange1.1g046735m.g, orange1.1g000634m.g, orange1.1g000555m.g, orange1.1g015638m.g, orange1.1g048300m.g, orange1.1g018191m.g, orange1.1g041584m.g, orange1.1g037453m.g, orange1.1g008424m.g, orange1.1g020575m.g, orange1.1g001789m.g, orange1.1g042075m.g, orange1.1g014386m.g, orange1.1g010495m.g, orange1.1g042065m.g, orange1.1g042455m.g, orange1.1g002759m.g, orange1.1g024847m.g, orange1.1g010519m.g, orange1.1g048732m.g, orange1.1g040313m.g,
orange1.1g042438m.g, orange1.1g023573m.g, orange1.1g033645m.g, orange1.1g045258m.g, orange1.1g018620m.g, orange1.1g047086m.g, orange1.1g038944m.g, orange1.1g030883m.g, orange1.1g003025m.g, orange1.1g010248m.g, orange1.1g041180m.g, orange1.1g020754m.g, orange1.1g008827m.g, orange1.1g037090m.g, orange1.1g029333m.g, orange1.1g029442m.g, orange1.1g009347m.g, orange1.1g028904m.g, orange1.1g040655m.g, orange1.1g027087m.g, orange1.1g037591m.g, orange1.1g019413m.g, orange1.1g041148m.g, orange1.1g032770m.g, orange1.1g000412m.g,
orange1.1g027652m.g, orange1.1g043529m.g, orange1.1g027953m.g, orange1.1g048175m.g, orange1.1g030088m.g, orange1.1g017689m.g, orange1.1g008506m.g, orange1.1g016939m.g, orange1.1g004370m.g, orange1.1g043464m.g, orange1.1g027312m.g, orange1.1g043294m.g, orange1.1g045485m.g, orange1.1g040490m.g, orange1.1g014898m.g, orange1.1g013629m.g, orange1.1g031517m.g, orange1.1g046619m.g, orange1.1g046991m.g, orange1.1g046843m.g, orange1.1g019887m.g, orange1.1g009366m.g, orange1.1g044231m.g, orange1.1g047600m.g, orange1.1g042406m.g,
orange1.1g000803m.g, orange1.1g045916m.g, orange1.1g010687m.g, orange1.1g040113m.g, orange1.1g010070m.g, orange1.1g019402m.g, orange1.1g038104m.g, orange1.1g047987m.g, orange1.1g038876m.g, orange1.1g013781m.g, orange1.1g026386m.g, orange1.1g026833m.g, orange1.1g035986m.g, orange1.1g036407m.g, orange1.1g036030m.g, orange1.1g041043m.g, orange1.1g035625m.g, orange1.1g045168m.g, orange1.1g037652m.g, orange1.1g039074m.g, orange1.1g047888m.g, orange1.1g045722m.g, orange1.1g039263m.g, orange1.1g028136m.g, orange1.1g037616m.g,
orange1.1g036196m.g, orange1.1g037238m.g, orange1.1g028751m.g, orange1.1g036659m.g, orange1.1g016803m.g, orange1.1g011738m.g, orange1.1g039349m.g, orange1.1g037842m.g, orange1.1g001531m.g, orange1.1g041065m.g, orange1.1g016732m.g, orange1.1g013437m.g, orange1.1g017118m.g, orange1.1g038150m.g, orange1.1g047538m.g, orange1.1g042078m.g, orange1.1g013401m.g, orange1.1g047055m.g, orange1.1g031095m.g, orange1.1g035702m.g, orange1.1g009120m.g, orange1.1g007785m.g, orange1.1g019049m.g, orange1.1g046033m.g, orange1.1g019814m.g,
orange1.1g009481m.g, orange1.1g004849m.g, orange1.1g037574m.g, orange1.1g028358m.g, orange1.1g042079m.g, orange1.1g045323m.g, orange1.1g012464m.g, orange1.1g011431m.g, orange1.1g045756m.g, orange1.1g036781m.g, orange1.1g048335m.g, orange1.1g037298m.g, orange1.1g044440m.g, orange1.1g014174m.g, orange1.1g004440m.g, orange1.1g044016m.g, orange1.1g000173m.g, orange1.1g036007m.g, orange1.1g042945m.g, orange1.1g021307m.g, orange1.1g016762m.g, orange1.1g014813m.g, orange1.1g045894m.g, orange1.1g035393m.g, orange1.1g033782m.g,
orange1.1g014056m.g, orange1.1g037162m.g, orange1.1g024720m.g, orange1.1g034411m.g, orange1.1g026219m.g, orange1.1g035867m.g, orange1.1g018290m.g, orange1.1g036074m.g, orange1.1g035871m.g, orange1.1g030919m.g, orange1.1g023143m.g, orange1.1g002030m.g, orange1.1g040728m.g, orange1.1g046251m.g, orange1.1g035487m.g, orange1.1g004410m.g, orange1.1g041093m.g, orange1.1g032677m.g, orange1.1g048572m.g, orange1.1g001053m.g, orange1.1g046100m.g, orange1.1g047014m.g, orange1.1g017014m.g, orange1.1g033695m.g, orange1.1g036534m.g,
orange1.1g036406m.g, orange1.1g038247m.g, orange1.1g038007m.g, orange1.1g009167m.g, orange1.1g019408m.g, orange1.1g007611m.g, orange1.1g042940m.g, orange1.1g040756m.g, orange1.1g041739m.g, orange1.1g016666m.g, orange1.1g022529m.g, orange1.1g016658m.g, orange1.1g047751m.g, orange1.1g008048m.g, orange1.1g037926m.g, orange1.1g043660m.g, orange1.1g038365m.g, orange1.1g026906m.g, orange1.1g041329m.g, orange1.1g041651m.g, orange1.1g032750m.g, orange1.1g012095m.g, orange1.1g035296m.g, orange1.1g036184m.g, orange1.1g046801m.g,
orange1.1g034206m.g, orange1.1g021974m.g, orange1.1g014344m.g, orange1.1g037441m.g, orange1.1g027613m.g, orange1.1g040900m.g, orange1.1g044972m.g, orange1.1g041139m.g, orange1.1g047227m.g, orange1.1g030698m.g, orange1.1g034003m.g, orange1.1g021610m.g, orange1.1g015308m.g, orange1.1g005102m.g, orange1.1g010816m.g, orange1.1g040368m.g, orange1.1g013752m.g, orange1.1g024679m.g, orange1.1g016574m.g, orange1.1g034759m.g, orange1.1g040058m.g, orange1.1g003023m.g, orange1.1g008778m.g, orange1.1g013045m.g, orange1.1g023021m.g,
orange1.1g028258m.g, orange1.1g006508m.g, orange1.1g014412m.g, orange1.1g035152m.g, orange1.1g018567m.g, orange1.1g042478m.g, orange1.1g023867m.g, orange1.1g022740m.g, orange1.1g007617m.g, orange1.1g048775m.g, orange1.1g047010m.g, orange1.1g043849m.g, orange1.1g004790m.g, orange1.1g008287m.g, orange1.1g015883m.g, orange1.1g047194m.g, orange1.1g014311m.g, orange1.1g017070m.g, orange1.1g004662m.g, orange1.1g006010m.g, orange1.1g008730m.g, orange1.1g014247m.g, orange1.1g048709m.g, orange1.1g041827m.g, orange1.1g038868m.g,
orange1.1g028094m.g, orange1.1g036003m.g, orange1.1g000948m.g, orange1.1g040499m.g, orange1.1g045899m.g, orange1.1g034978m.g, orange1.1g040027m.g, orange1.1g037691m.g, orange1.1g005226m.g, orange1.1g043130m.g, orange1.1g037682m.g, orange1.1g031719m.g, orange1.1g031837m.g, orange1.1g031693m.g, orange1.1g018382m.g, orange1.1g005803m.g, orange1.1g043291m.g, orange1.1g023922m.g, orange1.1g016221m.g, orange1.1g015131m.g, orange1.1g028399m.g, orange1.1g037408m.g, orange1.1g016506m.g, orange1.1g046552m.g, orange1.1g036149m.g,
orange1.1g016204m.g, orange1.1g015181m.g, orange1.1g026998m.g, orange1.1g043365m.g, orange1.1g002795m.g, orange1.1g008654m.g, orange1.1g034006m.g, orange1.1g038862m.g, orange1.1g043892m.g, orange1.1g031412m.g, orange1.1g043193m.g, orange1.1g014463m.g, orange1.1g014043m.g, orange1.1g045063m.g, orange1.1g018270m.g, orange1.1g004371m.g, orange1.1g043412m.g, orange1.1g006399m.g, orange1.1g038651m.g, orange1.1g045786m.g, orange1.1g040173m.g, orange1.1g039325m.g, orange1.1g035346m.g, orange1.1g046178m.g, orange1.1g041277m.g,
orange1.1g010169m.g, orange1.1g048183m.g, orange1.1g012770m.g, orange1.1g011425m.g, orange1.1g038226m.g, orange1.1g023155m.g, orange1.1g035131m.g, orange1.1g044785m.g, orange1.1g018749m.g, orange1.1g041253m.g, orange1.1g008986m.g, orange1.1g033151m.g, orange1.1g046896m.g, orange1.1g013402m.g, orange1.1g017702m.g, orange1.1g011587m.g, orange1.1g010388m.g, orange1.1g024581m.g, orange1.1g039983m.g, orange1.1g043685m.g, orange1.1g009360m.g, orange1.1g013579m.g, orange1.1g041076m.g, orange1.1g044838m.g, orange1.1g046311m.g,
orange1.1g010538m.g, orange1.1g048668m.g, orange1.1g046909m.g, orange1.1g046631m.g, orange1.1g008789m.g, orange1.1g021474m.g, orange1.1g048638m.g, orange1.1g023409m.g, orange1.1g029574m.g, orange1.1g033978m.g, orange1.1g047028m.g, orange1.1g043964m.g, orange1.1g021125m.g, orange1.1g047042m.g, orange1.1g035395m.g, orange1.1g036176m.g, orange1.1g044007m.g, orange1.1g012823m.g, orange1.1g030251m.g, orange1.1g036793m.g, orange1.1g011684m.g, orange1.1g030409m.g, orange1.1g037466m.g, orange1.1g038561m.g, orange1.1g039688m.g,
orange1.1g040427m.g, orange1.1g044728m.g, orange1.1g018496m.g, orange1.1g041787m.g, orange1.1g005863m.g, orange1.1g042123m.g, orange1.1g016684m.g, orange1.1g038897m.g, orange1.1g037515m.g, orange1.1g022632m.g, orange1.1g009296m.g, orange1.1g019484m.g, orange1.1g013546m.g, orange1.1g043014m.g, orange1.1g022247m.g, orange1.1g031301m.g, orange1.1g025178m.g, orange1.1g027810m.g, orange1.1g030070m.g, orange1.1g042232m.g, orange1.1g036094m.g, orange1.1g046709m.g, orange1.1g010625m.g, orange1.1g017679m.g, orange1.1g045026m.g,
orange1.1g045955m.g, orange1.1g038286m.g, orange1.1g009831m.g, orange1.1g035806m.g, orange1.1g034581m.g, orange1.1g005419m.g, orange1.1g012606m.g, orange1.1g016702m.g, orange1.1g017225m.g, orange1.1g046461m.g, orange1.1g041030m.g, orange1.1g021737m.g, orange1.1g016716m.g, orange1.1g014290m.g, orange1.1g026326m.g, orange1.1g033078m.g, orange1.1g016453m.g, orange1.1g042437m.g, orange1.1g022955m.g, orange1.1g036121m.g, orange1.1g003903m.g, orange1.1g016527m.g, orange1.1g007582m.g, orange1.1g025198m.g, orange1.1g015268m.g,
orange1.1g020106m.g, orange1.1g006645m.g, orange1.1g044221m.g, orange1.1g042041m.g, orange1.1g008981m.g, orange1.1g040115m.g, orange1.1g022713m.g, orange1.1g028477m.g, orange1.1g048238m.g, orange1.1g028509m.g, orange1.1g021220m.g, orange1.1g008187m.g, orange1.1g016003m.g, orange1.1g002187m.g, orange1.1g012126m.g, orange1.1g005865m.g, orange1.1g009610m.g, orange1.1g041946m.g, orange1.1g012725m.g, orange1.1g040255m.g, orange1.1g042697m.g, orange1.1g040818m.g, orange1.1g017497m.g, orange1.1g017757m.g, orange1.1g008259m.g,
orange1.1g008624m.g, orange1.1g007916m.g, orange1.1g042254m.g, orange1.1g016870m.g, orange1.1g004565m.g, orange1.1g026325m.g, orange1.1g040974m.g, orange1.1g024916m.g, orange1.1g041891m.g, orange1.1g031528m.g, orange1.1g035656m.g, orange1.1g042834m.g, orange1.1g030026m.g, orange1.1g046013m.g

Regulon: orange1.1g024484m.g targets
